1-deoxy-D-xylulose 5-phosphate biosynthesis in Sulfurospirillum barnesii SES-3

Class: Metabolic intermediate biosynthesis. Proteins placed by automatic annotation (unreviewed entries).

Sub-pathway: 1-deoxy-D-xylulose 5-phosphate from D-glyceraldehyde 3-phosphate and pyruvate
Step 1 of 1: 1-deoxy-D-xylulose-5-phosphate synthase (EC 2.2.1.7). Genes: dxs (Sulba_0239, I3XUE2)
  D-glyceraldehyde 3-phosphate + pyruvate + H(+) = 1-deoxy-D-xylulose 5-phosphate + CO2 [RHEA:12605]
